Sulfur metabolism - Sinorhizobium garamanticum
KEGG pathway egi00920
Organism: Sinorhizobium garamanticum (Prokaryotes > Bacteria > Alphaproteobacteria > Sinorhizobium)
Genes are placed on KEGG's reference pathway by orthology. The organism may not use every step.
Class: Metabolism > Energy metabolism

[Cysteine biosynthesis, serine => cysteine (module M00021, complete in this genome)]
(1) L-Serine => O-Acetyl-L-serine. L-Serine + Acetyl-CoA <=> O-Acetyl-L-serine + CoA (R00586, EC 2.3.1.30). Catalysed by serine O-acetyltransferase: cysE (PZN02_003633).
(2) O-Acetyl-L-serine + Hydrogen sulfide => L-Cysteine. O-Acetyl-L-serine + Hydrogen sulfide <=> L-Cysteine + Acetate (R00897, EC 2.5.1.47). Catalysed by cysteine synthase: PZN02_002227.

[Assimilatory sulfate reduction, sulfate => H2S (module M00176, partly present)]
(1) Sulfate <=> Adenylyl sulfate. ATP + Sulfate <=> Diphosphate + Adenylyl sulfate (R00529, EC 2.7.7.4). Catalysed by bifunctional enzyme CysN/CysC: cysN (PZN02_005123), cysN (PZN02_006262); sulfate adenylyltransferase subunit 1: cysN (PZN02_000188); sulfate adenylyltransferase subunit 2: cysD (PZN02_000187), cysD (PZN02_005124), cysD (PZN02_006261).
(2) Adenylyl sulfate => 3'-Phosphoadenylyl sulfate. ATP + Adenylyl sulfate <=> ADP + 3'-Phosphoadenylyl sulfate (R00509, EC 2.7.1.25). Catalysed by bifunctional enzyme CysN/CysC: cysN.
(3) 3'-Phosphoadenylyl sulfate => Sulfite. Thioredoxin + 3'-Phosphoadenylyl sulfate <=> Thioredoxin disulfide + Sulfite + Adenosine 3',5'-bisphosphate (R02021, EC 1.8.4.8). Catalysed by phosphoadenosine phosphosulfate reductase: PZN02_000186.
(4) Sulfite <=> Hydrogen sulfide. Hydrogen sulfide + 3 NADP+ + 3 H2O <=> Sulfite + 3 NADPH + 3 H+ (R00858, EC 1.8.1.2). Catalysed by sulfite reductase (NADPH) hemoprotein beta-component: PZN02_003645.

[Further reactions]
3-(Methylthio)propanoyl-CoA => 3-(Methylthio)acryloyl-CoA. 3-(Methylthio)propanoyl-CoA + Acceptor <=> 3-(Methylthio)acryloyl-CoA + Reduced acceptor (R11130, EC 1.3.99.41). Catalysed by 3-(methylsulfanyl)propanoyl-CoA dehydrogenase: PZN02_000324, PZN02_000684.
Thiosulfate => Tetrathionate. 2 Thiosulfate + 2 Ferricytochrome c <=> Tetrathionate + 2 Ferrocytochrome c (R00029, EC 1.8.2.2). Catalysed by thiosulfate dehydrogenase: PZN02_005348.
Thiosulfate => Sulfate. Thiosulfate + 5 H2O + 8 Ferricytochrome c <=> 2 Sulfate + 8 Ferrocytochrome c + 10 H+ (R10151). Catalysed by sulfur-oxidizing protein SoxY: PZN02_005337; sulfur-oxidizing protein SoxZ: soxZ (PZN02_005338).
Hydrogen sulfide => Sulfur. Hydrogen sulfide + 2 Ferricytochrome c <=> Sulfur + 2 Ferrocytochrome c + 2 H+ (R09499, EC 1.8.2.3). Catalysed by sulfide dehydrogenase [flavocytochrome c] flavoprotein chain: PZN02_005340.
3'-Phosphoadenylyl sulfate => Adenylyl sulfate. 3'-Phosphoadenylyl sulfate + H2O <=> Adenylyl sulfate + Orthophosphate (R00508, EC 3.1.3.7). Catalysed by 3'(2'), 5'-bisphosphate nucleotidase: cysQ (PZN02_002136), cysQ (PZN02_005122).
O-Succinyl-L-homoserine + Hydrogen sulfide => Succinate + L-Homocysteine. O-Succinyl-L-homoserine + Hydrogen sulfide <=> L-Homocysteine + Succinate (R01288, EC 2.5.1.-). Catalysed by O-succinylhomoserine sulfhydrylase: PZN02_000698.
Methanethiol => Hydrogen sulfide. Methanethiol + Oxygen + H2O <=> Hydrogen sulfide + Formaldehyde + Hydrogen peroxide (R01851, EC 1.8.3.4). Catalysed by methanethiol oxidase: PZN02_005668.
Thiosulfate => Sulfite. Thiosulfate + Cyanide ion <=> Sulfite + Thiocyanate (R01931, EC 2.8.1.1). Catalysed by thiosulfate/3-mercaptopyruvate sulfurtransferase: sseA (PZN02_003446).
L-Homoserine => O-Succinyl-L-homoserine. Succinyl-CoA + L-Homoserine <=> CoA + O-Succinyl-L-homoserine (R01777, EC 2.3.1.46). Catalysed by homoserine O-succinyltransferase/O-acetyltransferase: metA (PZN02_001402).

[Other genes on the map]
PZN02_005141: sulfate ABC transporter substrate-binding protein [K23163]
cysT (PZN02_005142): sulfate ABC transporter permease subunit CysT [K02046]
cysW (PZN02_005143): sulfate ABC transporter permease subunit CysW [K02047]
PZN02_005144: sulfate/molybdate ABC transporter ATP-binding protein [K02045; EC 7.3.2.3]
PZN02_004402: ABC transporter substrate-binding protein [K15553]
PZN02_006015: ABC transporter substrate-binding protein [K15553]
PZN02_004404: ABC transporter permease [K15554]
PZN02_006013: ABC transporter permease [K15554]
PZN02_006014: ABC transporter permease [K15554]
PZN02_004403: ABC transporter ATP-binding protein [K15555; EC 7.6.2.14]
PZN02_004766: ABC transporter ATP-binding protein [K15555; EC 7.6.2.14]
PZN02_006012: ABC transporter ATP-binding protein [K15555; EC 7.6.2.14]
cysK (PZN02_000879): cysteine synthase
PZN02_003444: cysteine synthase

[Modules complete in this genome]
Cysteine biosynthesis, serine => cysteine (M00021)
